EIF5A hypusination in Botrytis galanthina

Class: Protein modification. Proteins placed by automatic annotation (unreviewed entries).

Member: deoxyhypusine monooxygenase (EC 1.14.99.29). Genes: LIA1 (BGAL_0070g00070, A0A4V4HVC2)
  [eIF5A protein]-deoxyhypusine + AH2 + O2 = [eIF5A protein]-hypusine + A + H2O [RHEA:14101]
